Organism: Clostridium tarantellae. Proteins placed by automatic annotation (unreviewed entries).

Other members. Genes: GBZ86_09170 (A0A6I1MUP4)

Pathway: butanoate metabolism (lipid metabolism) in Clostridium tarantellae.
